Pathway: Peptidoglycan biosynthesis - Undibacterium sp. KW1
KEGG pathway und00550
Organism: Undibacterium sp. KW1 (Prokaryotes > Bacteria > Betaproteobacteria > Undibacterium)
Projected from a reference pathway through KEGG orthologs, so not all of it need apply to this organism.
Only part of this genome's gene assignments is listed here.
Class: Metabolism > Glycan biosynthesis and metabolism

Reactions
* UDP-N-acetyl-alpha-D-glucosamine => UDP-N-acetyl-3-(1-carboxyvinyl)-D-glucosamine. Phosphoenolpyruvate + UDP-N-acetyl-alpha-D-glucosamine <=> UDP-N-acetyl-3-(1-carboxyvinyl)-D-glucosamine + Orthophosphate (R00660, EC 2.5.1.7). Catalysed by UDP-N-acetylglucosamine 1-carboxyvinyltransferase: murA (UNDKW_4957).
* UDP-N-acetyl-3-(1-carboxyvinyl)-D-glucosamine => UDP-N-acetylmuramate. UDP-N-acetylmuramate + NAD+ <=> UDP-N-acetyl-3-(1-carboxyvinyl)-D-glucosamine + NADH + H+ (R03191, EC 1.3.1.98). Catalysed by UDP-N-acetylmuramate dehydrogenase: murB (UNDKW_1603).
* UDP-N-acetylmuramate => UDP-N-acetylmuramoyl-L-alanine. ATP + UDP-N-acetylmuramate + L-Alanine <=> ADP + Orthophosphate + UDP-N-acetylmuramoyl-L-alanine (R03193, EC 6.3.2.8). Catalysed by UDP-N-acetylmuramate--alanine ligase: murC (UNDKW_0810).
* UDP-N-acetylmuramoyl-L-alanine => UDP-N-acetylmuramoyl-L-alanyl-D-glutamate. ATP + UDP-N-acetylmuramoyl-L-alanine + D-Glutamate <=> ADP + Orthophosphate + UDP-N-acetylmuramoyl-L-alanyl-D-glutamate (R02783, EC 6.3.2.9). Catalysed by UDP-N-acetylmuramoylalanine--D-glutamate ligase: murD (UNDKW_0806).
* UDP-N-acetylmuramoyl-L-alanyl-gamma-D-glutamyl-L-lysine + D-Alanyl-D-alanine => UDPMurNAc(oyl-L-Ala-D-gamma-Glu-L-Lys-D-Ala-D-Ala). ATP + UDP-N-acetylmuramoyl-L-alanyl-gamma-D-glutamyl-L-lysine + D-Alanyl-D-alanine <=> ADP + Orthophosphate + UDPMurNAc(oyl-L-Ala-D-gamma-Glu-L-Lys-D-Ala-D-Ala) (R04573, EC 6.3.2.10). Catalysed by UDP-N-acetylmuramoyl-tripeptide--D-alanyl-D-alanine ligase: murF (UNDKW_0804).
* UDPMurNAc(oyl-L-Ala-D-gamma-Glu-L-Lys-D-Ala-D-Ala) + di-trans,poly-cis-Undecaprenyl phosphate => MurAc(oyl-L-Ala-D-gamma-Glu-L-Lys-D-Ala-D-Ala)-diphospho-undecaprenol. UDPMurNAc(oyl-L-Ala-D-gamma-Glu-L-Lys-D-Ala-D-Ala) + di-trans,poly-cis-Undecaprenyl phosphate <=> UMP + MurAc(oyl-L-Ala-D-gamma-Glu-L-Lys-D-Ala-D-Ala)-diphospho-undecaprenol (R05629, EC 2.7.8.13). Catalysed by phospho-N-acetylmuramoyl-pentapeptide-transferase: mraY (UNDKW_0805).
* MurAc(oyl-L-Ala-D-gamma-Glu-L-Lys-D-Ala-D-Ala)-diphospho-undecaprenol => Undecaprenyl-diphospho-N-acetylmuramoyl-(N-acetylglucosamine)-L-alanyl-gamma-D-glutamyl-L-lysyl-D-alanyl-D-alanine. MurAc(oyl-L-Ala-D-gamma-Glu-L-Lys-D-Ala-D-Ala)-diphospho-undecaprenol + UDP-N-acetyl-alpha-D-glucosamine <=> Undecaprenyl-diphospho-N-acetylmuramoyl-(N-acetylglucosamine)-L-alanyl-gamma-D-glutamyl-L-lysyl-D-alanyl-D-alanine + UDP (R05662, EC 2.4.1.227). Catalysed by UDP-N-acetylglucosamine--N-acetylmuramyl-(pentapeptide) pyrophosphoryl-undecaprenol N-acetylglucosamine transferase: murG (UNDKW_0809).
* UDP-N-acetylmuramoyl-L-alanyl-D-glutamate => UDP-N-acetylmuramoyl-L-alanyl-gamma-D-glutamyl-meso-2,6-diaminopimelate. ATP + UDP-N-acetylmuramoyl-L-alanyl-D-glutamate + meso-2,6-Diaminoheptanedioate <=> ADP + Orthophosphate + UDP-N-acetylmuramoyl-L-alanyl-gamma-D-glutamyl-meso-2,6-diaminopimelate (R02788, EC 6.3.2.13). Catalysed by UDP-N-acetylmuramoyl-L-alanyl-D-glutamate--2,6-diaminopimelate ligase: murE (UNDKW_0803).
* UDP-N-acetylmuramoyl-L-alanyl-gamma-D-glutamyl-meso-2,6-diaminopimelate + D-Alanyl-D-alanine => UDP-N-acetylmuramoyl-L-alanyl-D-glutamyl-6-carboxy-L-lysyl-D-alanyl-D-alanine. ATP + UDP-N-acetylmuramoyl-L-alanyl-gamma-D-glutamyl-meso-2,6-diaminopimelate + D-Alanyl-D-alanine <=> ADP + Orthophosphate + UDP-N-acetylmuramoyl-L-alanyl-D-glutamyl-6-carboxy-L-lysyl-D-alanyl-D-alanine (R04617, EC 6.3.2.10). Catalysed by UDP-N-acetylmuramoyl-tripeptide--D-alanyl-D-alanine ligase: murF.
* UDP-N-acetylmuramoyl-L-alanyl-D-glutamyl-6-carboxy-L-lysyl-D-alanyl-D-alanine + di-trans,poly-cis-Undecaprenyl phosphate => Undecaprenyl-diphospho-N-acetylmuramoyl-L-alanyl-D-glutamyl-meso-2,6-diaminopimeloyl-D-alanyl-D-alanine. UDP-N-acetylmuramoyl-L-alanyl-D-glutamyl-6-carboxy-L-lysyl-D-alanyl-D-alanine + di-trans,poly-cis-Undecaprenyl phosphate <=> UMP + Undecaprenyl-diphospho-N-acetylmuramoyl-L-alanyl-D-glutamyl-meso-2,6-diaminopimeloyl-D-alanyl-D-alanine (R05630, EC 2.7.8.13). Catalysed by phospho-N-acetylmuramoyl-pentapeptide-transferase: mraY.
* Undecaprenyl-diphospho-N-acetylmuramoyl-L-alanyl-D-glutamyl-meso-2,6-diaminopimeloyl-D-alanyl-D-alanine => Undecaprenyl-diphospho-N-acetylmuramoyl-(N-acetylglucosamine)-L-alanyl-D-glutamyl-meso-2,6-diaminopimeloyl-D-alanyl-D-alanine. Undecaprenyl-diphospho-N-acetylmuramoyl-L-alanyl-D-glutamyl-meso-2,6-diaminopimeloyl-D-alanyl-D-alanine + UDP-N-acetyl-alpha-D-glucosamine <=> Undecaprenyl-diphospho-N-acetylmuramoyl-(N-acetylglucosamine)-L-alanyl-D-glutamyl-meso-2,6-diaminopimeloyl-D-alanyl-D-alanine + UDP (R05032, EC 2.4.1.227). Catalysed by UDP-N-acetylglucosamine--N-acetylmuramyl-(pentapeptide) pyrophosphoryl-undecaprenol N-acetylglucosamine transferase: murG.
* UDP-N-acetyl-3-(1-carboxyvinyl)-D-glucosamine => UDP-N-acetylmuramate. UDP-N-acetylmuramate + NADP+ <=> UDP-N-acetyl-3-(1-carboxyvinyl)-D-glucosamine + NADPH + H+ (R03192, EC 1.3.1.98). Catalysed by UDP-N-acetylmuramate dehydrogenase: murB.
* D-Alanine <=> D-Alanyl-D-alanine. ATP + 2 D-Alanine <=> ADP + Orthophosphate + D-Alanyl-D-alanine (R01150, EC 6.3.2.4). Catalysed by D-alanine-D-alanine ligase: ddl (UNDKW_0811).
* trans,trans-Farnesyl diphosphate => di-trans,poly-cis-Undecaprenyl diphosphate. trans,trans-Farnesyl diphosphate + 8 Isopentenyl diphosphate <=> di-trans,poly-cis-Undecaprenyl diphosphate + 8 Diphosphate (R06447, EC 2.5.1.31). Catalysed by undecaprenyl diphosphate synthase: uppS (UNDKW_2506).
* di-trans,poly-cis-Undecaprenyl diphosphate => di-trans,poly-cis-Undecaprenyl phosphate. di-trans,poly-cis-Undecaprenyl diphosphate + H2O <=> di-trans,poly-cis-Undecaprenyl phosphate + Orthophosphate (R05627, EC 3.6.1.27). Catalysed by undecaprenyl-diphosphatase: uppP2 (UNDKW_3581).

Other genes on the map
* ftsI (UNDKW_0802): peptidoglycan synthetase FtsI [K03587; EC 3.4.16.4]
* UNDKW_4533: hypothetical protein [K03814; EC 2.4.99.28]
* UNDKW_0505: penicillin-binding protein 1A [K05366; EC 2.4.99.28, 3.4.16.4]
* UNDKW_0541: penicillin-binding protein [K05366; EC 2.4.99.28, 3.4.16.4]
* pbp (UNDKW_5594): penicillin-binding protein 1C [K05367; EC 2.4.99.28]
* mrdA (UNDKW_5255): penicillin-binding protein [K05515; EC 3.4.16.4]
* mrdB (UNDKW_5254): peptidoglycan glycosyltransferase [K05837; EC 2.4.99.28]
* UNDKW_0447: peptidase [K07258; EC 3.4.16.4]
* vanY (UNDKW_1171): D-alanyl-D-alanine carboxypeptidase [K07260; EC 3.4.17.14]
